Arachidonic acid metabolism - Apis cerana (Asiatic honeybee)
KEGG pathway acer00590
Organism: Apis cerana (Asiatic honeybee) (Eukaryotes > Animals > Insects > Hymenoptera)
The steps and any description are KEGG's general ones. This genome's genes are matched to them by orthology.
Class: Metabolism > Lipid metabolism

## Reactions
* Phosphatidylcholine <=> Arachidonate. Phosphatidylcholine + H2O <=> 1-Acyl-sn-glycero-3-phosphocholine + Arachidonate (R01317, EC 3.1.1.4). Catalysed by secretory phospholipase A2: 107994340, GXIVsPLA2 (107994624), 107995275, Pla2 (107998818), 108002478, 107999396; calcium-independent phospholipase A2: iPLA2-VIA (107999863).
* Prostaglandin F2alpha => 15-Keto-prostaglandin F2alpha. Prostaglandin F2alpha + NAD+ <=> 15-Keto-prostaglandin F2alpha + NADH + H+ (R02683, EC 1.1.1.141). Catalysed by 15-hydroxyprostaglandin dehydrogenase (NAD): 108004372, 108004373, 108004375, 108004377, 108004361.
* Prostaglandin H2 <=> Prostaglandin E2 (R02265, EC 5.3.99.3). Catalysed by microsomal prostaglandin-E synthase 2: Su(P) (108003051); cytosolic prostaglandin-E synthase: p23 (108000227).
* Prostaglandin E2 => (5Z,13E)-11alpha-Hydroxy-9,15-dioxoprost-5,13-dienoate. Prostaglandin E2 + NAD+ <=> (5Z,13E)-11alpha-Hydroxy-9,15-dioxoprost-5,13-dienoate + NADH + H+ (R02580, EC 1.1.1.141). Catalysed by 15-hydroxyprostaglandin dehydrogenase (NAD): 108004372, 108004373, 108004375, 108004377, 108004361.
* (5Z,13E)-11alpha-Hydroxy-9,15-dioxoprost-5,13-dienoate => (5Z)-11alpha-Hydroxy-9,15-dioxoprostanoate. (5Z)-11alpha-Hydroxy-9,15-dioxoprostanoate + NAD+ <=> (5Z,13E)-11alpha-Hydroxy-9,15-dioxoprost-5,13-dienoate + NADH + H+ (R04556, EC 1.3.1.48). Catalysed by prostaglandin reductase 1: 107998968.
* (5Z,13E)-11alpha-Hydroxy-9,15-dioxoprost-5,13-dienoate => (5Z)-11alpha-Hydroxy-9,15-dioxoprostanoate. (5Z)-11alpha-Hydroxy-9,15-dioxoprostanoate + NADP+ <=> (5Z,13E)-11alpha-Hydroxy-9,15-dioxoprost-5,13-dienoate + NADPH + H+ (R04557, EC 1.3.1.48). Catalysed by prostaglandin reductase 1: 107998968.
* Prostaglandin E2 => Prostaglandin F2alpha. Prostaglandin F2alpha + NADP+ <=> Prostaglandin E2 + NADPH + H+ (R02581, EC 1.1.1.184, 1.1.1.189). Catalysed by carbonyl reductase 1: 107992424.
* Prostaglandin H2 <=> Prostaglandin D2 (R02266, EC 5.3.99.2). Catalysed by prostaglandin-H2 D-isomerase / glutathione transferase: 107995433, GstS1 (107995430), GstS4 (108000191).
* 15(S)-HPETE => (15S)-15-Hydroxy-5,8,11-cis-13-trans-eicosatetraenoate. 2 Glutathione + 15(S)-HPETE <=> Glutathione disulfide + (15S)-15-Hydroxy-5,8,11-cis-13-trans-eicosatetraenoate + H2O (R07035, EC 1.11.1.12). Catalysed by phospholipid-hydroperoxide glutathione peroxidase: 107994450.
* Leukotriene B4 => 12-Keto-leukotriene B4. Leukotriene B4 + NAD+ <=> 12-Keto-leukotriene B4 + H+ + NADH (R03863, EC 1.3.1.48). Catalysed by prostaglandin reductase 1: 107998968.
* Leukotriene B4 => 12-Keto-leukotriene B4. Leukotriene B4 + NADP+ <=> 12-Keto-leukotriene B4 + H+ + NADPH (R03864, EC 1.3.1.48). Catalysed by prostaglandin reductase 1: 107998968.
* Leukotriene C4 => Leukotriene D4. Leukotriene C4 + H2O <=> Leukotriene D4 + L-Glutamate (R09875, EC 3.4.19.14). Catalysed by gamma-glutamyltranspeptidase / glutathione hydrolase / leukotriene-C4 hydrolase: 107998751, 107998234.
* 5(S)-HPETE => 5(S)-HETE. 2 Glutathione + 5(S)-HPETE <=> Glutathione disulfide + 5(S)-HETE + H2O (R07034, EC 1.11.1.12). Catalysed by phospholipid-hydroperoxide glutathione peroxidase: 107994450.
* 12(S)-HPETE => 12(S)-HETE. 2 Glutathione + 12(S)-HPETE <=> Glutathione disulfide + 12(S)-HETE + H2O (R13043, EC 1.11.1.12). Catalysed by phospholipid-hydroperoxide glutathione peroxidase: 107994450.
